L-phenylalanine degradation in Streptomyces auratus AGR0001

Class: Amino-acid degradation. Proteins placed by automatic annotation (unreviewed entries).

Sub-pathway: acetoacetate and fumarate from L-phenylalanine
Step 4 of 6: homogentisate 1,2-dioxygenase (EC 1.13.11.5). Genes: hmgA (SU9_006420, J1RWW1)
  homogentisate + O2 = 4-maleylacetoacetate + H(+) [RHEA:15449]

Not placed at a step:
Other members. Genes: fahA (SU9_015085, J2JZB7)
